# Viral carcinogenesis - Hipposideros armiger (great roundleaf bat)
KEGG pathway hai05203
Organism: Hipposideros armiger (great roundleaf bat) (Eukaryotes > Animals > Mammals > Chiroptera)
Genes are placed on KEGG's reference pathway by orthology. The organism may not use every step.
Class: Human Diseases > Cancer: overview

There is a strong association between viruses and the development of human malignancies. We now know that at least six human viruses, Epstein-Barr virus (EBV), hepatitis B virus (HBV), hepatitis C virus (HCV), human papilloma virus (HPV), human T-cell lymphotropic virus (HTLV-1) and Kaposi's associated sarcoma virus (KSHV) contribute to 10-15% of the cancers worldwide. Via expression of many potent oncoproteins, these tumor viruses promote an aberrant cell-proliferation via modulating cellular cell-signaling pathways and escape from cellular defense system such as blocking apoptosis. Human tumor virus oncoproteins can also disrupt pathways that are necessary for the maintenance of the integrity of host cellular genome. Viruses that encode such activities can contribute to initiation as well as progression of human cancers.

Interactions and regulation (reference wiring, genes placed by orthology):
* MDM2 inhibits TP53.
* CREBBP/EP300 inhibits TP53.
* PSMC1 inhibits RB1.

Genes:
* PKM (109391752): pyruvate kinase PKM [K00873; EC 2.7.1.40]
* PIK3CA (109372681): phosphatidylinositol 4,5-bisphosphate 3-kinase catalytic subunit alpha isoform isoform X1 [K00922; EC 2.7.1.153]
* PIK3CD (109381238): phosphatidylinositol 4,5-bisphosphate 3-kinase catalytic subunit delta isoform [K00922; EC 2.7.1.153]
* PIK3CB (109394108): phosphatidylinositol 4,5-bisphosphate 3-kinase catalytic subunit beta isoform [K00922; EC 2.7.1.153]
* CDK1 (109380620): cyclin-dependent kinase 1 [K02087; EC 2.7.11.22, 2.7.11.23]
* CDK4 (109390747): cyclin-dependent kinase 4 isoform X1 [K02089; EC 2.7.11.22]
* CDK6 (109373596): cyclin-dependent kinase 6 isoform X1 [K02091; EC 2.7.11.22]
* ATP6V0D2 (109387584): V-type proton ATPase subunit d 2 [K02146]
* ATP6V0D1 (109389861): V-type proton ATPase subunit d 1 isoform X1 [K02146]
* BAD (109384256): bcl2-associated agonist of cell death [K02158]
* BAX (109391068): apoptosis regulator BAX [K02159]
* CASP3 (109395706): caspase-3 isoform X1 [K02187; EC 3.4.22.56]
* CDK2 (109396882): cyclin-dependent kinase 2 isoform X1 [K02206; EC 2.7.11.22]
* CHEK1 (109391372): serine/threonine-protein kinase Chk1 [K02216; EC 2.7.11.1]
* POLB (109386265): DNA polymerase beta [K02330; EC 2.7.7.7, 4.2.99.-]
* NFKB1 (109372541): nuclear factor NF-kappa-B p105 subunit isoform X1 [K02580]
* PIK3R3 (109373811): phosphatidylinositol 3-kinase regulatory subunit gamma isoform X1 [K02649]
* PIK3R2 (109382484): phosphatidylinositol 3-kinase regulatory subunit beta [K02649]
* PIK3R1 (109395865): phosphatidylinositol 3-kinase regulatory subunit alpha isoform X1 [K02649]
* HRAS (109375639): GTPase HRas isoform X1 [K02833]
* 109385150: GTPase HRas-like [K02833]
* PSMC1 (109382668): 26S protease regulatory subunit 4 isoform X1 [K03062]
* TBPL1 (109371923): TATA box-binding protein-like protein 1 [K03120]
* TBPL2 (109384600): TATA box-binding protein-like protein 2 [K03120]
* TBP (109391700): TATA-box-binding protein [K03120]
* GTF2A1 (109384694): transcription initiation factor IIA subunit 1 isoform X1 [K03122]
* GTF2A1L (109389896): TFIIA-alpha and beta-like factor [K03122]
* GTF2A2 (109390697): transcription initiation factor IIA subunit 2 [K03123]
* GTF2B (109376725): transcription initiation factor IIB [K03124]
* GTF2E1 (109388335): general transcription factor IIE subunit 1 [K03136]
* GTF2E2 (109382954): transcription initiation factor IIE subunit beta [K03137]
* GTF2H1 (109387477): general transcription factor IIH subunit 1 [K03141]
* GTF2H3 (109386124): general transcription factor IIH subunit 3 isoform X1 [K03143]
* GTF2H4 (109376109): general transcription factor IIH subunit 4 [K03144]
* LTBR (109373672): tumor necrosis factor receptor superfamily member 3 isoform X1 [K03159]
* TRADD (109390108): tumor necrosis factor receptor type 1-associated DEATH domain protein isoform X1 [K03171]
* TRAF1 (109385737): TNF receptor-associated factor 1 [K03172]
* TRAF2 (109381672): TNF receptor-associated factor 2 [K03173; EC 2.3.2.27]
* TRAF3 (109381072): TNF receptor-associated factor 3 isoform X1 [K03174]
* CDC20 (109383408): cell division cycle protein 20 homolog isoform X1 [K03363]
* SKP2 (109387065): S-phase kinase-associated protein 2 isoform X1 [K03875]
* CCR3 (109375636): C-C chemokine receptor type 3 [K04178]
* CCR4 (109377939): C-C chemokine receptor type 4 [K04179]
* CCR5 (109375175): C-C chemokine receptor type 5 [K04180]
* CCR8 (109393480): C-C chemokine receptor type 8 [K04183]
* PRKACB (109385440): cAMP-dependent protein kinase catalytic subunit beta isoform X1 [K04345; EC 2.7.11.11]
* PRKACA (109394225): cAMP-dependent protein kinase catalytic subunit alpha isoform X1 [K04345; EC 2.7.11.11]
* GRB2 (109383688): growth factor receptor-bound protein 2 isoform X1 [K04364]
* MAPK3 (109385803): mitogen-activated protein kinase 3 isoform X1 [K04371; EC 2.7.11.24]
* MAPK1 (109394900): mitogen-activated protein kinase 1 [K04371; EC 2.7.11.24]
* ATF4 (109392248): cyclic AMP-dependent transcription factor ATF-4 [K04374]
* SRF (109382938): serum response factor isoform X1 [K04378]
* RAC1 (109380150): ras-related C3 botulinum toxin substrate 1 [K04392]
* CDC42 (109396744): cell division control protein 42 homolog isoform X1 [K04393]
* CASP8 (109379228): caspase-8 [K04398; EC 3.4.22.61]
* MAPKAPK2 (109374513): MAP kinase-activated protein kinase 2 isoform X1 [K04443; EC 2.7.11.1]
* JUN (109371251): transcription factor AP-1 [K04448]
* 109371257: transcription factor AP-1 [K04448]
* ATF2 (109388738): cyclic AMP-dependent transcription factor ATF-2 isoform X1 [K04450]
* TP53 (109394672): cellular tumor antigen p53 isoform X1 [K04451]
* NFKB2 (109379582): nuclear factor NF-kappa-B p100 subunit isoform X1 [K04469]
* CREBBP (109392135): CREB-binding protein isoform X1 [K04498; EC 2.3.1.48]
* EP300 (109392262): histone acetyltransferase p300 isoform X1 [K04498; EC 2.3.1.48]
* CCND1 (109389297): G1/S-specific cyclin-D1 isoform X1 [K04503]
* RHOA (109376114): transforming protein RhoA isoform X1 [K04513]
* RBL1 (109389553): retinoblastoma-like protein 1 [K04681]
* CDKN2B (109374676): cyclin-dependent kinase 4 inhibitor B [K04685]
* STAT3 (109395763): signal transducer and activator of transcription 3 isoform X1 [K04692]
* IRF9 (109393688): interferon regulatory factor 9 [K04693]
* NFKBIA (109383860): NF-kappa-B inhibitor alpha [K04734]
* RELA (109384322): transcription factor p65 isoform X1 [K04735]
* IL6ST (109382150): interleukin-6 receptor subunit beta [K05060]
* IRF3 (109391076): interferon regulatory factor 3 [K05411]
* ACTN1 (109382080): alpha-actinin-1 isoform X1 [K05699]
* ACTN4 (109395369): alpha-actinin-4 isoform X1 [K05699]
* SRC (109377191): proto-oncogene tyrosine-protein kinase Src isoform X1 [K05704; EC 2.7.10.2]
* 109386147: paxillin [K05760]
* 109386148: paxillin [K05760]
* SCIN (109377660): adseverin [K05768]
* GSN (109385723): gelsolin [K05768]
* LYN (109394449): tyrosine-protein kinase Lyn [K05854; EC 2.7.10.2]
* SYK (109375897): tyrosine-protein kinase SYK isoform X1 [K05855; EC 2.7.10.2]
* CREB1 (109388316): cyclic AMP-responsive element-binding protein 1 isoform X1 [K05870]
* RBPJL (109379963): recombining binding protein suppressor of hairless-like protein [K06053]
* RBPJ (109382706): recombining binding protein suppressor of hairless isoform X1 [K06053]
* KAT2B (109393983): LOW QUALITY PROTEIN: histone acetyltransferase KAT2B [K06062; EC 2.3.1.48]
* KAT2A (109395783): histone acetyltransferase KAT2A isoform X1 [K06062; EC 2.3.1.48]
* SNW1 (109381535): SNW domain-containing protein 1 [K06063]
* HDAC2 (109384760): histone deacetylase 2 isoform X1 [K06067; EC 3.5.1.98]
* HDAC1 (109391669): histone deacetylase 1 [K06067; EC 3.5.1.98]
* RB1 (109387138): retinoblastoma-associated protein [K06618]
* 109374675: cyclin-dependent kinase inhibitor 2A [K06621]
* CDKN1B (109383166): cyclin-dependent kinase inhibitor 1B [K06624]
* CDKN1A (109395991): cyclin-dependent kinase inhibitor 1 [K06625]
* CCNE2 (109376215): G1/S-specific cyclin-E2 [K06626]
* CCNE1 (109383495): G1/S-specific cyclin-E1 isoform X1 [K06626]
* CCNA1 (109388453): cyclin-A1 [K06627]
* CCNA2 (109396675): cyclin-A2 [K06627]
* YWHAE (109386914): 14-3-3 protein epsilon isoform X1 [K06630]
* MDM2 (109381699): E3 ubiquitin-protein ligase Mdm2 [K06643; EC 2.3.2.27]
* MAD1L1 (109380140): mitotic spindle assembly checkpoint protein MAD1 [K06679]
* 109373056: HLA class I histocompatibility antigen, B-73 alpha chain-like [K06751]
* 109373110: HLA class I histocompatibility antigen, B-67 alpha chain-like [K06751]
* 109376695: class I histocompatibility antigen, Gogo-B*0102 alpha chain-like [K06751]
* 109376696: patr class I histocompatibility antigen, A-2 alpha chain-like [K06751]
* 109376701: HLA class I histocompatibility antigen, B-37 alpha chain-like isoform X1 [K06751]
* 109377607: patr class I histocompatibility antigen, A-126 alpha chain-like [K06751]
* 109377608: patr class I histocompatibility antigen, A-126 alpha chain-like isoform X1 [K06751]
* 109377610: HLA class I histocompatibility antigen, A-30 alpha chain-like isoform X1 [K06751]
* 109377720: HLA class I histocompatibility antigen, A-30 alpha chain-like [K06751]
* 109377721: patr class I histocompatibility antigen, A-126 alpha chain-like [K06751]
* 109377928: patr class I histocompatibility antigen, A-126 alpha chain-like [K06751]
* 109377929: popy Class I histocompatibility antigen, A-1 alpha chain-like [K06751]
* 109378301: class I histocompatibility antigen, Gogo-A*0201 alpha chain-like [K06751]
* 109378398: class I histocompatibility antigen, Gogo-B*0101 alpha chain-like [K06751]
* 109378610: HLA class I histocompatibility antigen, B-46 alpha chain-like [K06751]
* 109378624: HLA class I histocompatibility antigen, B-15 alpha chain-like isoform X1 [K06751]
* IKBKG (109377344): NF-kappa-B essential modulator isoform X1 [K07210]
* KRAS (109389264): GTPase KRas isoform X1 [K07827]
* NRAS (109377015): GTPase NRas [K07828]
* RASA2 (109384570): ras GTPase-activating protein 2 isoform X1 [K08053]
* HPN (109372038): serine protease hepsin [K08665; EC 3.4.21.106]
* CREB5 (109381368): cyclic AMP-responsive element-binding protein 5 isoform X1 [K09047]
* CREB3L4 (109373471): cyclic AMP-responsive element-binding protein 3-like protein 4 isoform X1 [K09048]
* CREB3L2 (109388532): cyclic AMP-responsive element-binding protein 3-like protein 2 isoform X1 [K09048]
* CREB3L3 (109388636): cyclic AMP-responsive element-binding protein 3-like protein 3 isoform X1 [K09048]
* CREB3L1 (109390233): cyclic AMP-responsive element-binding protein 3-like protein 1 isoform X1 [K09048]
* CREB3 (109393756): cyclic AMP-responsive element-binding protein 3 [K09048]
* ATF6B (109373089): cyclic AMP-dependent transcription factor ATF-6 beta isoform X1 [K09049]
* REL (109379353): proto-oncogene c-Rel [K09254]
* IRF7 (109375630): interferon regulatory factor 7 isoform X1 [K09447]
* DNAJA3 (109392140): DnaJ homolog subfamily A member 3 [K09504]
* TRAF5 (109379157): TNF receptor-associated factor 5 [K09849]
* PMAIP1 (109381726): phorbol-12-myristate-13-acetate-induced protein 1 [K10131]
* CCND2 (109392488): G1/S-specific cyclin-D2 [K10151]
* CCND3 (109382891): G1/S-specific cyclin-D3 isoform X1 [K10152]
* UBE3A (109396141): ubiquitin-protein ligase E3A isoform X1 [K10587; EC 2.3.2.26]
* DDB1 (109390039): DNA damage-binding protein 1 [K10610]
* UBR4 (109389381): E3 ubiquitin-protein ligase UBR4 [K10691; EC 2.3.2.27]
* JAK1 (109384938): tyrosine-protein kinase JAK1 [K11217; EC 2.7.10.2]
* JAK3 (109382346): tyrosine-protein kinase JAK3 [K11218; EC 2.7.10.2]
* STAT5A (109395760): signal transducer and activator of transcription 5A [K11223]
* 109375708: histone H2B type 1-like [K11252]
* 109375751: histone H2B type 1-like [K11252]
* 109375752: histone H2B type 1-like [K11252]
* 109375754: histone H2B type 1 [K11252]
* 109376991: histone H2B type 1-A [K11252]
* 109377211: histone H2B type W-T-like [K11252]
* 109378028: histone H2B type 2-F [K11252]
* 109375755: histone H4 [K11254]
* 109375759: histone H4 [K11254]
* H4C16 (109383134): LOW QUALITY PROTEIN: histone H4 [K11254]
* HDAC3 (109393589): histone deacetylase 3 [K11404; EC 3.5.1.98]
* HDAC8 (109374770): histone deacetylase 8 isoform X1 [K11405; EC 3.5.1.98]
* HDAC4 (109374070): histone deacetylase 4 [K11406; EC 3.5.1.98]
* HDAC5 (109394999): histone deacetylase 5 isoform X1 [K11406; EC 3.5.1.98]
* HDAC6 (109374787): histone deacetylase 6 isoform X1 [K11407; EC 3.5.1.98]
* HDAC7 (109372516): histone deacetylase 7 isoform X1 [K11408; EC 3.5.1.98]
* HDAC9 (109386986): histone deacetylase 9 isoform X1 [K11409; EC 3.5.1.98]
* HDAC11 (109377185): histone deacetylase 11 isoform X1 [K11418; EC 3.5.1.98]
* DDX3X (109386623): ATP-dependent RNA helicase DDX3X isoform X1 [K11594; EC 5.6.2.7]
* CHD4 (109373642): chromodomain-helicase-DNA-binding protein 4 [K11643; EC 5.6.2.-]
* USP7 (109395275): ubiquitin carboxyl-terminal hydrolase 7 isoform X1 [K11838; EC 3.4.19.12]
* DLG1 (109387512): disks large protein 1 [K12076]
* EGR2 (109380608): E3 SUMO-protein ligase EGR2 [K12496]
* EGR3 (109375954): early growth response protein 3 isoform X1 [K12497]
* 109372836: LOW QUALITY PROTEIN: heterogeneous nuclear ribonucleoprotein K-like [K12886]
* HNRNPK (109374626): heterogeneous nuclear ribonucleoprotein K isoform X1 [K12886]
* BAK1 (109392454): bcl-2 homologous antagonist/killer isoform X1 [K14021]
* VDAC3 (109386288): voltage-dependent anion-selective channel protein 3 isoform X1 [K15041]
* VAC14 (109388960): vacuole morphology and inheritance protein 14 [K15305]
* RANBP1 (109373211): Ran-binding protein 1 [K15306]
* 109385762: Ran-binding protein 1 [K15306]
* SP100 (109374289): nuclear autoantigen Sp-100 isoform X1 [K15413]
* SND1 (109384631): staphylococcal nuclease domain-containing protein 1 [K15979]
* MRPS18B (109376106): small subunit ribosomal protein S18b, mitochondrial [K16174]
* SCRIB (109390860): protein scribble [K16175]
* EIF2AK2 (109385455): interferon-induced, double-stranded RNA-activated protein kinase [K16195; EC 2.7.11.1]
* YWHAB (109379983): 14-3-3 protein beta/alpha [K16197]
* YWHAZ (109382800): 14-3-3 protein zeta/delta [K16197]
* YWHAQ (109386669): 14-3-3 protein theta [K16197]
* YWHAH (109383089): 14-3-3 protein eta [K16198]
* YWHAG (109385039): 14-3-3 protein gamma [K16198]
* RBL2 (109383411): retinoblastoma-like protein 2 isoform X1 [K16332]
* HDAC10 (109396619): histone deacetylase 10 isoform X1 [K18671; EC 3.5.1.98]
